# Lipid metabolism > glycerolipid biosynthesis > cardiolipin > cardiolipin deacylase

Organism: Magnolia biondii
Source: MapMan bin assignment (PLAZA 5.0)

Genes assigned to this bin (1):
- MBI05_g16274_MAGBIO

Identifier: 5.2.8.2
Parent bin: Lipid metabolism > glycerolipid biosynthesis > cardiolipin
